Organism: Triticum turgidum
Source: MapMan bin assignment (PLAZA 5.0)

Genes assigned to this bin (2):
- TRITD5Av1G071600
- TRITD5Bv1G061930

MapMan bin: Protein biosynthesis > translation initiation > Pre-Initiation Complex (PIC) module > eIF2 Met-tRNA binding factor activity > eIF2-GDP recycling complex (eIF2B) > component eIF2B-alpha
Identifier: 17.4.1.2.3.1
Parent bin: Protein biosynthesis > translation initiation > Pre-Initiation Complex (PIC) module > eIF2 Met-tRNA binding factor activity > eIF2-GDP recycling complex (eIF2B)
